A KEGG organism pathway
Organism: Candidatus Protochlamydia amoebophila (Prokaryotes > Bacteria > Chlamydiota > Protochlamydia)
Genes are placed on KEGG's reference pathway by orthology. The organism may not use every step.

Genes:
- PC_RS03040: unnamed protein product [K12340]
- PC_RS06725: unnamed protein product [K04056]
- PC_RS07085: unnamed protein product [K03219]
- PC_RS01005: unnamed protein product [K03222]
- PC_RS00990: unnamed protein product [K03226]
- PC_RS00980: unnamed protein product [K03228]
- PC_RS03605: unnamed protein product [K03229]
- PC_RS03600: unnamed protein product [K03230]
- fliI (PC_RS06720): fliI [K03224; EC 7.4.2.8]
- PC_RS00995: unnamed protein product [K03223]
- PC_RS09115: unnamed protein product [K02453]
- PC_RS09105: unnamed protein product [K02455]
- PC_RS09110: unnamed protein product [K02454; EC 7.4.2.8]
- PC_RS01220: unnamed protein product [K12257]
- PC_RS02865: unnamed protein product [K03073]
- PC_RS03860: unnamed protein product [K03075]
- PC_RS02100: unnamed protein product [K03076]
- PC_RS07390: unnamed protein product [K03210]
- PC_RS05210: unnamed protein product [K03217]
- PC_RS00720: unnamed protein product [K03070; EC 7.4.2.8]
- PC_RS06250: unnamed protein product [K03110]
- PC_RS03140: unnamed protein product [K03106; EC 3.6.5.4]

This pathway is Bacterial secretion system - Candidatus Protochlamydia amoebophila.
KEGG pathway pcu03070
Class: Environmental Information Processing > Membrane transport
